Pathway: Selenocompound metabolism - Theileria orientalis
KEGG pathway tot00450
Organism: Theileria orientalis (Eukaryotes > Protists > Alveolates > Apicomplexans)
Derived from the reference map by orthology, which does not show that the pathway is active here.
Class: Metabolism > Metabolism of other amino acids

## Reactions
* L-Selenocysteine => L-Alanine + Hydrogen selenide. L-Selenocysteine + Reduced acceptor <=> Hydrogen selenide + L-Alanine + Acceptor (R03599, EC 4.4.1.16). Catalysed by cysteine desulfurase / selenocysteine lyase: TOT_010001352.
* L-Selenomethionine => Selenomethionyl-tRNA(Met). ATP + L-Selenomethionine + tRNA(Met) <=> AMP + Diphosphate + Selenomethionyl-tRNA(Met) (R04773, EC 6.1.1.10). Catalysed by methionyl-tRNA synthetase: TOT_030000712.
* Selenite => Hydrogen selenide. Hydrogen selenide + 3 NADP+ + 3 H2O <=> Selenite + 3 NADPH + 5 H+ (R03596, EC 1.8.1.9). Catalysed by thioredoxin reductase (NADPH): TOT_030000733.
* Methylselenic acid => Methaneselenol. 2 NADPH + 2 H+ + Methylselenic acid <=> 2 NADP+ + 2 H2O + Methaneselenol (R09372, EC 1.8.1.9). Catalysed by thioredoxin reductase (NADPH): TOT_030000733.
